Pyruvate oxidation in Kordia SMS9

Genome GCF_003352465.1 (Bacteroidota); 3 of 10 orthologous groups present.

- AcoB, Pyruvate/2-oxoglutarate/acetoin dehydrogenase complex, dehydrogenase (E1) component, beta subunit (COG0022; EC 1.2.4.1): KORDIASMS9_RS09405 (WP_114902602.1, 325 aa), KORDIASMS9_RS09590 (WP_114902635.1, 690 aa), KORDIASMS9_RS16350 (WP_114903872.1, 803 aa), KORDIASMS9_RS17280 (WP_114904040.1, 665 aa)
- AceF, Pyruvate/2-oxoglutarate dehydrogenase complex, dihydrolipoamide acyltransferase (E2) component (COG0508; EC 2.3.1.12): KORDIASMS9_RS00860 (WP_114901032.1, 553 aa), KORDIASMS9_RS07830 (WP_114902311.1, 407 aa), KORDIASMS9_RS09580 (WP_114902633.1, 435 aa), KORDIASMS9_RS11820 (WP_114903036.1, 441 aa)
- AcoA, TPP-dependent pyruvate or acetoin dehydrogenase subunit alpha (COG1071; EC 1.2.4.1): KORDIASMS9_RS00865 (WP_114901033.1, 332 aa), KORDIASMS9_RS09590 (WP_114902635.1, 690 aa), KORDIASMS9_RS16350 (WP_114903872.1, 803 aa), KORDIASMS9_RS17280 (WP_114904040.1, 665 aa)
Not found in this genome: PorA (COG0674), PorB (COG1013), PorG (COG1014), PorD (COG1144), PflD (COG1882), AceE (COG2609), PDC1 (COG3961)
